EMBL GEMs Thioalkalivibrio paradoxus ARh 1: Transport, Outer Membrane
Organism: Thioalkalivibrio paradoxus ARh 1
13 reactions and 10 genes.
The model file names no subsystems; reactions are grouped by the subsystem or pathway that their identifiers have in BiGG, VMH, KEGG or MetaCyc, so a group may be only a fragment of its pathway.

1. Ketogluconate transport via diffusion  extracellular to periplasm (2DHGLCNtex)
   2-Dehydro-D-gluconate [extracellular space] <-> 2-Dehydro-D-gluconate [periplasm]

2. 3OXOADPt LPAREN ex RPAREN (3OXOADPt_ex)
   3-Oxoadipate [extracellular space] <-> 3-Oxoadipate [periplasm]

3. Arsenate transporter (extracellular to periplasm) (ASO4tex)
   Arsenate [extracellular space] <-> Arsenate [periplasm]
   Genes: WP_006746962.1 or WP_041483448.1

4. Fe-enterobactin transport via ton system (extracellular) (FEENTERtonex)
   Fe-enterobactin [extracellular space] + H+ [periplasm] -> H+ [cytosol] + Fe-enterobactin [periplasm]

5. Guanine transport via diffusion (extracellular to periplasm) (GUAtex)
   Guanine [extracellular space] <-> Guanine [periplasm]
   Genes: WP_006746962.1 or WP_041483448.1

6. KDO(2)-lipid IV A transport via vector (periplasm to extracellular) (K2L4Atex)
   KDO(2)-lipid IV(A) [periplasm] -> KDO(2)-lipid IV(A) [extracellular space]

7. Protoheme transport irreversible out via diffusion (periplasm to extracellular) (PHEMEtiex)
   Protoheme [periplasm] -> Protoheme [extracellular space]

8. Salmochelin S4 Fe III transport via ton system extracellular (SALCHS4FEtonex)
   H+ [periplasm] + Salmochelin-S4-Fe-III [extracellular space] -> H+ [cytosol] + Salmochelin-S4-Fe-III [periplasm]
   Genes: WP_006745880.1 and WP_006748971.1 and WP_041483542.1 and WP_041483842.1

9. Toluene  outer membrane porin transport (TOLtex)
   Toluene [extracellular space] <-> Toluene [periplasm]
   Genes: WP_006746962.1 or WP_006748119.1 or WP_041483448.1

10. Novobiocin transport via diffusion (extracellular to periplasm) (NOVBCNtex)
   Novobiocin [extracellular space] <-> Novobiocin [periplasm]
   Genes: none (spontaneous)

11. Novobiocin transport via TolC system (NOVBCNtpp)
   H+ [periplasm] + Novobiocin [periplasm] -> H+ [cytosol] + Novobiocin [extracellular space]
   Genes: WP_006746331.1 and WP_006747494.1 and WP_006747495.1

12. Rifampin transport via diffusion (extracellular to periplasm) (RFAMPtex)
   Rifampin [extracellular space] <-> Rifampin [periplasm]
   Genes: none (spontaneous)

13. Rifampin transport via TolC system (RFAMPtpp)
   H+ [periplasm] + Rifampin [periplasm] -> H+ [cytosol] + Rifampin [extracellular space]
   Genes: WP_006746331.1 and WP_006747494.1 and WP_006747495.1